Pathway: Naphthalene degradation - Salinicola sp. JS01
KEGG pathway sajs00626
Organism: Salinicola sp. JS01 (Prokaryotes > Bacteria > other Gammaproteobacteria > Salinicola)
Derived from the reference map by orthology, which does not show that the pathway is active here.
Class: Metabolism > Xenobiotics biodegradation and metabolism

## Reactions
  1-Hydroxymethylnaphthalene => 1-Naphthaldehyde. 1-Hydroxymethylnaphthalene + NAD+ <=> 1-Naphthaldehyde + NADH + H+ (R06917, EC 1.1.1.1). Catalysed by alcohol dehydrogenase: QO259_18210; S-(hydroxymethyl)glutathione dehydrogenase / alcohol dehydrogenase: QO259_04165.
  (2-Naphthyl)methanol => 2-Naphthaldehyde. (2-Naphthyl)methanol + NAD+ <=> 2-Naphthaldehyde + NADH + H+ (R06927, EC 1.1.1.1). Catalysed by alcohol dehydrogenase: QO259_18210; S-(hydroxymethyl)glutathione dehydrogenase / alcohol dehydrogenase: QO259_04165.
